MapMan bin: Cell cycle organisation > mitosis and meiosis > chromosome segregation > kinetochore proteins > center kinetochore protein (Mis12)
Species: Cenchrus purpureus
Database: MapMan bin assignment (PLAZA 5.0)
Identifier: 13.3.2.3.3
Parent bin: Cell cycle organisation > mitosis and meiosis > chromosome segregation > kinetochore proteins

Genes assigned to this bin (1):
- GWHGAORA016314
